UMP biosynthesis via de novo pathway in Lentisphaera araneosa HTCC2155

Class: Pyrimidine metabolism. Proteins placed by automatic annotation (unreviewed entries).

Sub-pathway: (S)-dihydroorotate from bicarbonate
Step 1 of 3: carbamoyl-phosphate synthase (glutamine-hydrolyzing) (EC 6.3.5.5); glutaminase (EC 3.5.1.2). Genes: carA (LNTAR_01742, A6DTI9)
  hydrogencarbonate + L-glutamine + 2 ATP + H2O = carbamoyl phosphate + L-glutamate + 2 ADP + phosphate + 2 H(+) [RHEA:18633]
  L-glutamine + H2O = L-glutamate + NH4(+) [RHEA:15889]
Step 1 of 3: carbamoyl-phosphate synthase (glutamine-hydrolyzing) (EC 6.3.5.5); carbamoyl-phosphate synthase (ammonia) (EC 6.3.4.16). Genes: carB (LNTAR_10536, A6DIR0)
  hydrogencarbonate + L-glutamine + 2 ATP + H2O = carbamoyl phosphate + L-glutamate + 2 ADP + phosphate + 2 H(+) [RHEA:18633]
  hydrogencarbonate + NH4(+) + 2 ATP = carbamoyl phosphate + 2 ADP + phosphate + 2 H(+) [RHEA:18029]

Sub-pathway: UMP from orotate
Step 1 of 2: orotate phosphoribosyltransferase (EC 2.4.2.10). Genes: pyrE (LNTAR_04796, A6DLE6)
  orotidine 5'-phosphate + diphosphate = orotate + 5-phospho-alpha-D-ribose 1-diphosphate [RHEA:10380]
Step 2 of 2: orotidine-5'-phosphate decarboxylase (EC 4.1.1.23). Genes: pyrF (LNTAR_13927, A6DH37)
  orotidine 5'-phosphate + H(+) = UMP + CO2 [RHEA:11596]

Not placed at a step:
Other members. Genes: LNTAR_14877 (A6DHM7)
